A KEGG organism pathway
Organism: Gymnodraco acuticeps (Eukaryotes > Animals > Fishes > other Teleostei)
The steps and any description are KEGG's general ones. This genome's genes are matched to them by orthology.

## Interactions and regulation (reference wiring, genes placed by orthology)
- Key: -> activation, -| inhibition, => induced expression, =| repressed expression, --- binding, -+- dissociation, ..> indirect effect, -/- lost interaction, ... state change.
- admp group (admp, bmp16, bmp2b, bmp4, bmp6, 117532373 [BMP2]) -> bmpr1bb group (bmpr1bb, acvr1l, 117553449 [BMPR1A], 117558660 [BMPR1B], 117558661 [BMPR1B], 117556829 [ACVR1])
- bmpr1bb group -> smad1/smad5/smad9 (phosphorylation)
- bmpr1bb group --- 117546599 [BMPR2]/117554725 [BMPR2]/117539281 [ACVR2A]; neo1a
- inhbb/117534227 [INHBB]/117552812 [INHBB] -> bmpr1bb group
- the complex of smad4a group (smad4a, 117534919 [SMAD4], si:dkey-222b8.1, 117558648 [SMAD4]) + smad1/smad5/smad9 => hamp/117554010 [HAMP]/117554027 [HAMP]
- the complex of Fe3+ + tfa/117549658 [TF] -> tfr1b/tfr1a
- Fe3+ --- tfa/117549658 [TF]
- rgmd/rgma/rgmb --- bmpr1bb group
- smad1/smad5/smad9 -> smad4a group
- grem1b/grem2a/117563082 [GREM] -| bmp16 group (admp, bmp16, bmp2b, bmp4, bmp5, bmp6, bmp7b, bmp8a, gdf5, gdf6b, gdf6a, amh, 117532373 [BMP2], 117543756 [BMP7])
- bmp16 group -> 117546599 [BMPR2]/117554725 [BMPR2]
- nbl1 -| bmp16 group
- chrd -| bmp16 group
- bmp2b group (admp, bmp16, bmp2b, bmp4, 117532373 [BMP2]) -> bmpr1bb group
- nog1/nog2/117535203 [NOG] -| bmp16 group
- bambia -| bmpr1bb group
- the complex of smad4a group + smad1/smad5/smad9 => id1 group (id1, id2a, id3, id4)
- mapk3/mapk1 -| smad1/smad5/smad9; smad2 group (smad2, smad3b, smad3a, 117554769 [SMAD2])
- smad2 group -> smad4a group
- tmem53/si:dkey-5i3.5/117559137 [TMEM53] -| smad1/smad5/smad9
- lemd3 -| smad1/smad5/smad9; smad2 group
- thbs1b/117550137 [THBS1] -| ltbp1
- ltbp1 -| tgfb1a group (tgfb1a, tgfb5, tgfb2, tgfb3, 117533777 [TGFB3])
- tgfb1a group -> 117542627 [TGFBR2]/117553895 [TGFBR2]
- 117542627 [TGFBR2]/117553895 [TGFBR2] -> rhoab group (rhoab, 117542099 [RHOA], 117545976 [RHOA], 117547686 [RHOA], 117551071 [RHOA]); ppp2r1bb group (ppp2r1bb, ppp2cab, 117535020 [PPP2C], 117556011 [PPP2C])
- ppp2r1bb group -> rps6kb1a/rps6kb1b/117560252 [RPS6KB] (dephosphorylation)
- rhoab group -> rock1
- dcn -| tgfb1a group
- 117535957 [TNF] -> smad6b/smad7/117549441 [SMAD6] (indirect effect)
- smad6b/smad7/117549441 [SMAD6] -| smad2 group; smad1/smad5/smad9
- smad6b/smad7/117549441 [SMAD6] --- smurf1/117538005 [SMURF]/117563185 [SMURF]
- smurf1/117538005 [SMURF]/117563185 [SMURF] -| 117542627 [TGFBR2]/117553895 [TGFBR2]
- zfyve9a/zfyve9b/zfyve16 -+- smad2 group
- the complex of smad4a group + smad2 group -> the complex of 117544580 [TFDP1] + e2f5 group (e2f5, e2f4, 117533257 [E2F4_5], 117557203 [E2F4_5]) + rbl1/117549139 [RBL1]
- the complex of 117544580 [TFDP1] + e2f5 group + rbl1/117549139 [RBL1] =| myca/117534628 [MYC]
- myca/117534628 [MYC] -| cdkn2
- the complex of skp1 + 117539163 [CUL1] + rbx1 -| smad2 group
- skib/117536001 [SKI] --- the complex of ncor1 + skila + 117533379 [HDAC1_2]/117549992 [HDAC1_2] + sin3aa/117549267 [SIN3A]
- the complex of skib/117536001 [SKI] + ncor1 + skila + 117533379 [HDAC1_2]/117549992 [HDAC1_2] + sin3aa/117549267 [SIN3A] -| smad4a group
- fmodb/fmoda -| tgfb1a group
- 117541994 [EMP3]/117548220 [EMP3] --- 117542627 [TGFBR2]/117553895 [TGFBR2]
- lrrc32/nrros/117556937 [LRRC32] -> tgfb1a group (binding/association)
- tgif1 -| smad2 group
- the complex of sp1 + ep300b group (ep300b, ep300a, crebbpb, crebbpa) => cdkn2
- fsta -| inhbab group (inhbab, inhbb, 117534227 [INHBB], 117552812 [INHBB])
- inhbab group -> acvr2ba/117539281 [ACVR2A]/117542385 [ACVR2B]
- inhbab group -| tgfb1a group; ndr2/ndr1/spaw
- ndr2/ndr1/spaw -> acvr2ba/117539281 [ACVR2A]/117542385 [ACVR2B]
- lft1 -| tgfb1a group; ndr2/ndr1/spaw
- bambia -| acvr1l group (acvr1l, acvr1ba, 117556829 [ACVR1], 117551054 [ACVR1B])
- acvr1l group -> smad2 group (phosphorylation)
- acvr1ba/117551054 [ACVR1B]/117556875 [ACVR1C] -> smad2 group (phosphorylation)
- the complex of smad4a group + smad2 group => pitx2

## Genes
- 117532373: bone morphogenetic protein 2 [K21283]
- 117533257: transcription factor E2F5-like isoform X1 [K04682]
- 117533379: histone deacetylase 1/2 [K06067; EC 3.5.1.98]
- 117533777: transforming growth factor beta-3 [K13377]
- 117534227: inhibin beta B chain [K22687]
- sp1 (117534246): transcription factor Sp1 isoform X1 [K04684]
- ep300b (117534559): LOW QUALITY PROTEIN: histone acetyltransferase p300 [K04498; EC 2.3.1.48]
- 117534628: transcriptional regulator Myc-like [K04377]
- smurf1 (117534632): E3 ubiquitin-protein ligase SMURF1 isoform X1 [K04678; EC 2.3.2.26]
- rbx1 (117534788): E3 ubiquitin-protein ligase RBX1 [K03868; EC 2.3.2.32]
- 117534919: mothers against decapentaplegic homolog 4 [K04501]
- 117535020: serine/threonine-protein phosphatase 2A catalytic subunit beta isoform [K04382; EC 3.1.3.16]
- tgif1 (117535085): homeobox protein TGIF1 [K19383]
- smad9 (117535136): mothers against decapentaplegic homolog 9 [K16791]
- 117535203: noggin [K04658]
- id4 (117535346): LOW QUALITY PROTEIN: DNA-binding protein inhibitor ID-4 [K17695]
- 117535957: tumor necrosis factor superfamily, member 2 [K03156]
- 117536001: Ski oncogene [K26503]
- ep300a (117536236): LOW QUALITY PROTEIN: histone acetyltransferase p300 [K04498; EC 2.3.1.48]
- gdf6b (117536641): growth/differentiation factor 6-B [K20012]
- bmp8a (117536665): LOW QUALITY PROTEIN: bone morphogenetic protein 8A [K16622]
- bmp5 (117536857): bone morphogenetic protein 5 [K04663]
- smad2 (117536909): mothers against decapentaplegic homolog 2 isoform X1 [K04500]
- 117538005: E3 ubiquitin-protein ligase SMURF2-like isoform X1 [K04678; EC 2.3.2.26]
- smad4a (117538269): mothers against decapentaplegic homolog 4a [K04501]
- rps6kb1a (117538454): ribosomal protein S6 kinase beta-1 isoform X1 [K04688; EC 2.7.11.1]
- gdf5 (117538718): growth/differentiation factor 5 [K04664]
- smad7 (117538835): mothers against decapentaplegic homolog 7 [K19631]
- smad6b (117538881): mothers against decapentaplegic homolog 6b [K04677]
- smad3b (117538911): mothers against decapentaplegic homolog 3b [K23605]
- 117539151: thrombospondin type-1 domain-containing protein 4-like [K23377]
- 117539163: cullin-1 [K03347]
- 117539281: activin receptor type-2A [K04670; EC 2.7.11.30]
- nog1 (117539839): noggin-1 [K04658]
- rbl1 (117539925): LOW QUALITY PROTEIN: retinoblastoma-like protein 1 [K04681]
- ppp2cab (117540167): serine/threonine-protein phosphatase 2A catalytic subunit alpha isoform [K04382; EC 3.1.3.16]
- skp1 (117540209): S-phase kinase-associated protein 1 isoform X1 [K03094]
- acvr1l (117540596): activin receptor type-1 [K04675; EC 2.7.11.30]
- fmodb (117540770): fibromodulin [K08121]
- zfyve9a (117540892): LOW QUALITY PROTEIN: zinc finger FYVE domain-containing protein 9 [K04679]
- si:dkey-222b8.1 (117540958): mothers against decapentaplegic homolog 4 isoform X1 [K04501]
- skila (117541390): ski-like protein [K18499]
- bmpr1bb (117541397): bone morphogenetic protein receptor, type IBb [K13578; EC 2.7.11.30]
- e2f5 (117541518): transcription factor E2F5 [K04682]
- rhoab (117541780): rho-related GTP-binding protein RhoA-B [K04513]
- acvr1ba (117541876): activin A receptor type 1Ba [K13567; EC 2.7.11.30]
- 117541994: epithelial membrane protein 3 [K26257]
- acvr2ba (117542094): activin receptor type-2B isoform X1 [K13596; EC 2.7.11.30]
- 117542099: rho-related GTP-binding protein RhoA-D [K04513]
- admp (117542219): anti-dorsalizing morphogenic protein [K21283]
- 117542385: activin receptor type-2B [K13596; EC 2.7.11.30]
- 117542627: TGF-beta receptor type-2 [K04388; EC 2.7.11.30]
- e2f4 (117542826): transcription factor E2F4 [K04682]
- bmp7b (117543125): bone morphogenetic protein 7b [K16621]
- tgfb5 (117543536): transforming growth factor beta-2 proprotein [K13376]
- bmp6 (117543575): bone morphogenetic protein 6 isoform X1 [K16620]
- nrros (117543589): transforming growth factor beta activator LRRC33 [K26317]
- id1 (117543691): DNA-binding protein inhibitor ID-1 [K04680]
- 117543756: bone morphogenetic protein 7 [K16621]
- mapk3 (117544100): mitogen-activated protein kinase 3 [K04371; EC 2.7.11.24]
- 117544580: transcription factor Dp-1-like [K04683]
- myca (117544662): transcriptional regulator Myc-A [K04377]
- tfr1b (117544753): transferrin receptor 1b [K06503]
- ndr2 (117544938): nodal-related 2 [K04666]
- nog2 (117545111): noggin-2 [K04658]
- tfr1a (117545610): transferrin receptor 1a [K06503]
- si:dkey-5i3.5 (117545809): transmembrane protein 53-A isoform X1 [K28359]
- 117545976: rho-related GTP-binding protein RhoA-C-like [K04513]
- amh (117546099): LOW QUALITY PROTEIN: muellerian-inhibiting factor [K04665]
- rgmd (117546171): RGM domain family, member D [K23096]
- mapk1 (117546425): mitogen-activated protein kinase 1 [K04371; EC 2.7.11.24]
- 117546599: bone morphogenetic protein receptor type-2 [K04671; EC 2.7.11.30]
- rgmb (117546840): RGM domain family member B [K06847]
- lemd3 (117547163): inner nuclear membrane protein Man1 [K19410]
- fmoda (117547528): fibromodulin a [K08121]
- 117547686: rho-related GTP-binding protein RhoA-C [K04513]
- 117548220: epithelial membrane protein 3 [K26257]
- skib (117548231): v-ski avian sarcoma viral oncogene homolog b [K26503]
- crebbpb (117548406): CREB binding protein b isoform X1 [K04498; EC 2.3.1.48]
- 117549139: retinoblastoma-like protein 2 [K04681]
- thbs1b (117549253): thrombospondin-1 [K16857]
- fbn1 (117549257): fibrillin-1 [K06825]
- 117549267: paired amphipathic helix protein Sin3a [K11644]
- neo1a (117549268): neogenin 1a isoform X1 [K06766]
- bmp4 (117549316): bone morphogenetic protein 4 [K04662]
- smad3a (117549346): mothers against decapentaplegic homolog 3a isoform X1 [K23605]
- 117549441: mothers against decapentaplegic homolog 6 [K04677]
- 117549658: LOW QUALITY PROTEIN: serotransferrin-like [K14736]
- id2a (117549900): DNA-binding protein inhibitor ID-2a [K17693]
- tgfb3 (117549945): transforming growth factor beta-3 proprotein [K13377]
- 117549992: histone deacetylase 1/2 [K06067; EC 3.5.1.98]
- grem1b (117550045): gremlin-1 [K23318]
- 117550137: thrombospondin-1-like isoform X1 [K16857]
- bambia (117550242): BMP and activin membrane-bound inhibitor (Xenopus laevis) homolog a [K10162]
- ltbp1 (117550644): latent-transforming growth factor beta-binding protein 1 isoform X1 [K19559]
- zfyve9b (117550903): zinc finger FYVE domain-containing protein 9 isoform X1 [K04679]
- 117551054: activin receptor type-1B [K13567; EC 2.7.11.30]
- 117551071: rho-related GTP-binding protein RhoA-B [K04513]
- nbl1 (117551121): neuroblastoma suppressor of tumorigenicity 1 [K19558]
- lrrc32 (117551210): transforming growth factor beta activator LRRC32 [K26316]
- zfyve16 (117551309): LOW QUALITY PROTEIN: zinc finger FYVE domain-containing protein 16 [K04679]
- chrd (117551480): chordin [K04657]
- rps6kb1b (117551643): ribosomal protein S6 kinase beta-1 [K04688; EC 2.7.11.1]
- ppp2r1bb (117552197): serine/threonine-protein phosphatase 2A 65 kDa regulatory subunit A beta isoform [K03456]
- bmp16 (117552291): bone morphogenetic protein 16 [K21283]
- 117552812: inhibin beta B chain [K22687]
- tmem53 (117553293): transmembrane protein 53 [K28359]
- 117553449: bone morphogenetic protein receptor type-1A [K04673; EC 2.7.11.30]
- pitx2 (117553629): pituitary homeobox 2 isoform X1 [K04686]
- 117553895: TGF-beta receptor type-2 [K04388; EC 2.7.11.30]
- 117554010: hepcidin [K23106]
- 117554027: hepcidin [K23106]
- bmp2b (117554167): bone morphogenetic protein 2b [K21283]
- lft1 (117554333): lefty1 [K04668]
- smad5 (117554707): mothers against decapentaplegic homolog 5 [K16790]
- 117554725: bone morphogenetic protein receptor type-2 [K04671; EC 2.7.11.30]
- 117554769: mothers against decapentaplegic homolog 2 [K04500]
- ndr1 (117554789): nodal-related 1 [K04666]
- gdf6a (117554891): growth/differentiation factor 6-A isoform X1 [K20012]
- cdkn2 (117555322): cyclin-dependent kinase 4 inhibitor B [K04685]
- tgfb2 (117555508): transforming growth factor beta-2 proprotein isoform X1 [K13376]
- tgfb1a (117555603): transforming growth factor, beta 1a [K13375]
- 117556011: serine/threonine-protein phosphatase 2A catalytic subunit alpha isoform-like [K04382; EC 3.1.3.16]
- smad1 (117556200): LOW QUALITY PROTEIN: mothers against decapentaplegic homolog 1 [K04676]
- id3 (117556405): DNA-binding protein inhibitor ID-3 [K17694]
- 117556829: activin receptor type-1 [K04675; EC 2.7.11.30]
- 117556875: activin receptor type-1C [K13568; EC 2.7.11.30]
- 117556937: transforming growth factor beta activator LRRC32 [K26316]
- 117557203: LOW QUALITY PROTEIN: transcription factor E2F5-like [K04682]
- ncor1 (117557262): nuclear receptor corepressor 1 isoform X1 [K04650]
- inhbab (117557488): inhibin subunit beta Ab isoform X1 [K04667]
- rgma (117557710): repulsive guidance molecule A [K23096]
- tfa (117558360): transferrin-a isoform X1 [K14736]
- rock1 (117558492): rho-associated protein kinase 1 isoform X1 [K04514; EC 2.7.11.39]
- 117558648: mothers against decapentaplegic homolog 4 [K04501]
- 117558660: bone morphogenetic protein receptor type-1B [K13578; EC 2.7.11.30]
- 117558661: bone morphogenetic protein receptor type-1B [K13578; EC 2.7.11.30]
- 117559137: transmembrane protein 53 [K28359]
- dcn (117559165): decorin [K04660]
- sin3aa (117559380): SIN3 transcription regulator family member Aa isoform X1 [K11644]
- 117560252: ribosomal protein S6 kinase beta [K04688; EC 2.7.11.1]
- grem2a (117560918): gremlin-2 [K23318]
- fsta (117561098): LOW QUALITY PROTEIN: follistatin-A [K04661]
- spaw (117561165): southpaw [K04666]
- crebbpa (117561595): LOW QUALITY PROTEIN: CREB-binding protein [K04498; EC 2.3.1.48]
- hamp (117562019): hepcidin-1 [K23106]
- 117563082: gremlin [K23318]
- inhbb (117563171): inhibin beta B chain [K22687]
- 117563185: E3 ubiquitin-protein ligase SMURF2 [K04678; EC 2.3.2.26]

## Compounds on the reference map, across all species
Fe3+

The pathway described above: TGF-beta signaling pathway - Gymnodraco acuticeps
KEGG pathway gacu04350
Class: Environmental Information Processing > Signal transduction

The transforming growth factor-beta (TGF-beta) family members, which include TGF-betas, activins and bone morphogenetic proteins (BMPs), are structurally related secreted cytokines found in species ranging from worms and insects to mammals. A wide spectrum of cellular functions such as proliferation, apoptosis, differentiation and migration are regulated by TGF-beta family members. TGF-beta family member binds to the Type II receptor and recruits Type I, whereby Type II receptor phosphorylates and activates Type I. The Type I receptor, in turn, phosphorylates receptor-activated Smads ( R-Smads: Smad1, Smad2, Smad3, Smad5, and Smad8). Once phosphorylated, R-Smads associate with the co-mediator Smad, Smad4, and the heteromeric complex then translocates into the nucleus. In the nucleus, Smad complexes activate specific genes through cooperative interactions with other DNA-binding and coactivator (or co-repressor) proteins.

## Related pathways
- MAPK signaling pathway; Cell cycle; Ubiquitin mediated proteolysis; Apoptosis
